Phosphonate and phosphinate metabolism - Coriobacterium glomerans
KEGG pathway cgo00440
Organism: Coriobacterium glomerans (Prokaryotes > Bacteria > Actinomycetota > Coriobacterium)
Derived from the reference map by orthology, which does not show that the pathway is active here.
Only part of this genome's gene assignments is listed here.
Class: Metabolism > Metabolism of other amino acids

Natural products containing carbon-phosphorous bonds, so-called C-P compounds, are derivatives of phosphonate and phosphinate with substitution of alkyl group for hydrogen of phosphorus-hydrogen bonds. C-P compounds have been found in many organisms, but only protists and bacteria, mostly Actinobacteria, have biosynthetic capacity. A common reaction in the biosynthetic pathway is C-P bond forming reaction from phosphoenolpyruvate (PEP) to phosphonopyruvate (PnPy) catalyzed by PEP phosphomutase. 2-Aminoethylphosphonate (AEP) is the most abundant C-P compound in the natural world. AEP derivatives include phosphonoprotein, phosphonoglycan, and phosphonolipid. Other known C-P compounds are bioactive substances used in medicine (antibiotics) and agriculture (herbicide) such as fosfomycin, FR-33289, rhizocticin, and bialaphos.

Reactions
- 2-Aminoethylphosphonate => 2-Acetamidoethylphosphonate. Acetyl-CoA + 2-Aminoethylphosphonate <=> 2-Acetamidoethylphosphonate + CoA (R11479, EC 2.3.1.280). Catalysed by (aminoalkyl)phosphonate N-acetyltransferase / [protein]-L-lysine N-acetyltransferase: Corgl_1349.
